Protein sumoylation in Leiothrix lutea

Class: Protein modification. Proteins placed by automatic annotation (unreviewed entries).

Other members. Genes: Pias2 (LEILUT_R05099, A0A7L1ZMW0), Uba2_0 (LEILUT_R06774, A0A7L2A9Q9)
